Organism: Micromonospora rifamycinica. Proteins placed by automatic annotation (unreviewed entries).

Other members. Genes: GA0070623_0862 (A0A109IJF2), GA0070623_0867 (A0A109IJJ2), GA0070623_0540 (A0A109IN32)

Pathway: mycobactin biosynthesis (siderophore biosynthesis) in Micromonospora rifamycinica.
